A KEGG organism pathway
Organism: Acinetobacter proteolyticus (Prokaryotes > Bacteria > other Gammaproteobacteria > Acinetobacter)
The steps and any description are KEGG's general ones. This genome's genes are matched to them by orthology.
Only part of this genome's gene assignments is listed here.

Reaction sequence 1 (genes listed for only part of it):
(1) L-Histidine => Urocanate. L-Histidine <=> Urocanate + Ammonia (R01168, EC 4.3.1.3). Catalysed by histidine ammonia-lyase: PY247_02255, hutH (PY247_14170).
(2) Urocanate => 4-Imidazolone-5-propanoate. 4-Imidazolone-5-propanoate <=> Urocanate + H2O (R02914, EC 4.2.1.49). Catalysed by urocanate hydratase: hutU (PY247_14165).
(3) 4-Imidazolone-5-propanoate => N-Formimino-L-glutamate. 4-Imidazolone-5-propanoate + H2O <=> N-Formimino-L-glutamate (R02288, EC 3.5.2.7). Catalysed by imidazolonepropionase: hutI (PY247_14180).
(4) N-Formimino-L-glutamate => N-Formyl-L-glutamate. Reaction R02286.
(5) N-Formyl-L-glutamate => L-Glutamate. Reaction R00525.
Alternative to steps 4-5: N-Formimino-L-glutamate => L-Glutamate. N-Formimino-L-glutamate + H2O <=> L-Glutamate + Formamide (R02285, EC 3.5.3.8). Catalysed by formiminoglutamase: hutG (PY247_14185).

Reaction sequence 2 (genes listed for only part of it):
(1) 5-Phospho-alpha-D-ribose 1-diphosphate <=> 1-(5-Phospho-D-ribosyl)-ATP. 1-(5-Phospho-D-ribosyl)-ATP + Diphosphate <=> ATP + 5-Phospho-alpha-D-ribose 1-diphosphate (R01071, EC 2.4.2.17). Catalysed by ATP phosphoribosyltransferase: hisG (PY247_09345).
(2) 1-(5-Phospho-D-ribosyl)-ATP => Phosphoribosyl-AMP. Reaction R04035.
(3) Phosphoribosyl-AMP => 5-(5-Phospho-D-ribosylaminoformimino)-1-(5-phosphoribosyl)-imidazole-4-carboxamide. Phosphoribosyl-AMP + H2O <=> 5-(5-Phospho-D-ribosylaminoformimino)-1-(5-phosphoribosyl)-imidazole-4-carboxamide (R04037, EC 3.5.4.19). Catalysed by phosphoribosyl-AMP cyclohydrolase: hisI (PY247_16780).
(4) 5-(5-Phospho-D-ribosylaminoformimino)-1-(5-phosphoribosyl)-imidazole-4-carboxamide <=> N-(5'-Phospho-D-1'-ribulosylformimino)-5-amino-1-(5''-phospho-D-ribosyl)-4-imidazolecarboxamide (R04640, EC 5.3.1.16). Catalysed by phosphoribosylformimino-5-aminoimidazole carboxamide ribotide isomerase: hisA (PY247_06820).
(5) N-(5'-Phospho-D-1'-ribulosylformimino)-5-amino-1-(5''-phospho-D-ribosyl)-4-imidazolecarboxamide => D-erythro-1-(Imidazol-4-yl)glycerol 3-phosphate. N-(5'-Phospho-D-1'-ribulosylformimino)-5-amino-1-(5''-phospho-D-ribosyl)-4-imidazolecarboxamide + L-Glutamine <=> D-erythro-1-(Imidazol-4-yl)glycerol 3-phosphate + 1-(5'-Phosphoribosyl)-5-amino-4-imidazolecarboxamide + L-Glutamate (R04558, EC 4.3.2.10). Catalysed by imidazole glycerol-phosphate synthase subunit HisF: hisF (PY247_06775).
(6) D-erythro-1-(Imidazol-4-yl)glycerol 3-phosphate => 3-(Imidazol-4-yl)-2-oxopropyl phosphate. D-erythro-1-(Imidazol-4-yl)glycerol 3-phosphate <=> 3-(Imidazol-4-yl)-2-oxopropyl phosphate + H2O (R03457, EC 4.2.1.19). Catalysed by imidazoleglycerol-phosphate dehydratase: hisB (PY247_06840).
(7) 3-(Imidazol-4-yl)-2-oxopropyl phosphate <=> L-Histidinol phosphate. L-Histidinol phosphate + 2-Oxoglutarate <=> 3-(Imidazol-4-yl)-2-oxopropyl phosphate + L-Glutamate (R03243, EC 2.6.1.9). Catalysed by histidinol-phosphate aminotransferase: hisC (PY247_09360).
(8) L-Histidinol phosphate => L-Histidinol. L-Histidinol phosphate + H2O <=> L-Histidinol + Orthophosphate (R03013, EC 3.1.3.15). Catalysed by histidinol-phosphatase: PY247_17845; histidinol-phosphatase: PY247_02955.
(9) L-Histidinol => L-Histidinal. Reaction R03012.
(10) L-Histidinal => L-Histidine. Reaction R01163.

Further reactions:
L-Glutamate + L-Cysteine => gamma-L-Glutamyl-L-cysteine. ATP + L-Glutamate + L-Cysteine <=> ADP + Orthophosphate + gamma-L-Glutamyl-L-cysteine (R00894, EC 6.3.2.2). Catalysed by glutamate---cysteine ligase: gshA (PY247_06165).

Name of this pathway: Histidine metabolism - Acinetobacter proteolyticus
KEGG pathway aprl00340
Class: Metabolism > Amino acid metabolism

Modules complete in this genome:
Histidine degradation, histidine => N-formiminoglutamate => glutamate (M00045)
